One subsystem of EMBL GEMs Aeribacillus pallidus 8m3, a genome-scale metabolic model of Aeribacillus pallidus 8m3: 4 reactions and 6 genes.
The model file names no subsystems; reactions are grouped by the subsystem or pathway that their identifiers have in BiGG, VMH, KEGG or MetaCyc, so a group may be only a fragment of its pathway.

1. D Fructose 1 phosphate D glyceraldehyde 3 phosphate lyase, EC 4.1.2.13
   D-Fructose 1-phosphate <=> Dihydroxyacetone phosphate + D-Glyceraldehyde  (cytosol)
   Genes: WP_063387626.1 or WP_063389040.1

2. Mannose 1 phosphate guanylyltransferase, EC 2.7.7.13
   GTP + H+ + D-Mannose 1-phosphate => GDP-D-mannose + Diphosphate  (cytosol)
   Genes: WP_063386531.1

3. L-rhamnose transport via proton symport
   H+ [extracellular space] + L-Rhamnose [extracellular space] => H+ [cytosol] + L-Rhamnose [cytosol]

4. D sorbitol dehydrogenase  D fructose producing, EC 1.1.1.15
   NAD+ + D-Sorbitol => D-Fructose + H+ + NADH  (cytosol)
   Genes: WP_063386820.1 or WP_063388863.1 or WP_063388865.1

Subsystem: Fructose and mannose metabolism